Pag.B13G001480.1.v3.1
Organism: Populus alba x Populus glandulosa

Receptors in cell-cell communication lists:
Pag.A14G001726.1.v3.1: listed by PlantPhoneDB; from orthologs
Pag.A14G001746.1.v3.1: listed by PlantPhoneDB; from orthologs
Pag.A16G000592.1.v3.1: listed by PlantPhoneDB; from orthologs
Pag.A18G000599.5.v3.1: listed by PlantPhoneDB; from orthologs
Pag.A18G001520.1.v3.1: listed by PlantPhoneDB; from orthologs
Pag.B14G001653.1.v3.1: listed by PlantPhoneDB; from orthologs
Pag.B16G000626.1.v3.1: listed by PlantPhoneDB; from orthologs